(R)-pantothenate biosynthesis in Frigoriflavimonas asaccharolytica

Class: Cofactor biosynthesis. Proteins placed by automatic annotation (unreviewed entries).

Sub-pathway: (R)-pantoate from 3-methyl-2-oxobutanoate
Step 1 of 2: 3-methyl-2-oxobutanoate hydroxymethyltransferase (EC 2.1.2.11). Genes: panB (HNQ03_001314, A0A8J8G6M5)
  (6R)-5,10-methylene-5,6,7,8-tetrahydrofolate + 3-methyl-2-oxobutanoate + H2O = 2-dehydropantoate + (6S)-5,6,7,8-tetrahydrofolate [RHEA:11824]

Sub-pathway: beta-alanine from L-aspartate
Step 1 of 1: aspartate 1-decarboxylase (EC 4.1.1.11). Genes: panD (HNQ03_001708, A0A8J8G7Z2)
  L-aspartate + H(+) = beta-alanine + CO2 [RHEA:19497]

Sub-pathway: (R)-pantothenate from (R)-pantoate and beta-alanine
Step 1 of 1: pantoate--beta-alanine ligase (AMP-forming) (EC 6.3.2.1). Genes: panC (HNQ03_001395, A0A8J8K8U4)
  (R)-pantoate + beta-alanine + ATP = (R)-pantothenate + AMP + diphosphate + H(+) [RHEA:10912]
